Pathway: Streptomycin biosynthesis - Poseidonibacter lekithochrous
KEGG pathway alk00521
Organism: Poseidonibacter lekithochrous (Prokaryotes > Bacteria > Campylobacterota > Poseidonibacter)
Projected from a reference pathway through KEGG orthologs, so not all of it need apply to this organism.
Class: Metabolism > Biosynthesis of other secondary metabolites

dTDP-L-Rha biosynthesis, Glc-1P => dTDP-L-Rha (module M00793, partly present):
1. D-Glucose 1-phosphate => dTDP-glucose. dTTP + D-Glucose 1-phosphate <=> Diphosphate + dTDP-glucose (R02328, EC 2.7.7.24). Catalysed by glucose-1-phosphate thymidylyltransferase: ALEK_2541.
2. dTDP-glucose => dTDP-4-oxo-6-deoxy-D-glucose. dTDP-glucose <=> dTDP-4-oxo-6-deoxy-D-glucose + H2O (R06513, EC 4.2.1.46). Catalysed by dTDP-glucose 4,6-dehydratase: ALEK_2540.
3. dTDP-4-oxo-6-deoxy-D-glucose => dTDP-4-dehydro-beta-L-rhamnose. Reaction R06514. No gene is listed for this step.
4. dTDP-4-dehydro-beta-L-rhamnose => dTDP-L-rhamnose. dTDP-L-rhamnose + NADP+ <=> dTDP-4-dehydro-beta-L-rhamnose + NADPH + H+ (R02777, EC 1.1.1.133). Catalysed by dTDP-4-dehydrorhamnose reductase: ALEK_3283.

Further reactions:
  D-Glucose 1-phosphate <=> D-Glucose 6-phosphate (R08639, EC 5.4.2.2). Catalysed by phosphoglucomutase: pgmA (ALEK_2794); phosphomannomutase / phosphoglucomutase: ALEK_0034, ALEK_1010.
  1D-myo-Inositol 3-phosphate => myo-Inositol. 1D-myo-Inositol 3-phosphate + H2O <=> myo-Inositol + Orthophosphate (R01187, EC 3.1.3.25). Catalysed by myo-inositol-1(or 4)-monophosphatase: suhB (ALEK_0708), ALEK_2548.
